UMP biosynthesis via salvage pathway in Aliirhizobium cellulosilyticum

Class: Pyrimidine metabolism. Proteins placed by automatic annotation (unreviewed entries).

Sub-pathway: UMP from uracil
Step 1 of 1: uracil phosphoribosyltransferase (EC 2.4.2.9). Genes: upp (GGE31_003267, A0A7W6UZX5)
  UMP + diphosphate = 5-phospho-alpha-D-ribose 1-diphosphate + uracil [RHEA:13017]
